A KEGG organism pathway
Organism: Micromonospora sp. HM134 (Prokaryotes > Bacteria > Actinomycetota > Micromonospora)
Derived from the reference map by orthology, which does not show that the pathway is active here.

[Reaction sequence 1]
Step 1: Ammonia => L-Glutamine. ATP + L-Glutamate + Ammonia <=> ADP + Orthophosphate + L-Glutamine (R00253, EC 6.3.1.2). Catalysed by glutamine synthetase: FJK98_07670, glnA (FJK98_24460), glnA (FJK98_24530).
Step 2: L-Glutamine => Carbamoyl phosphate. 2 ATP + L-Glutamine + HCO3- + H2O <=> 2 ADP + Orthophosphate + L-Glutamate + Carbamoyl phosphate (R00575, EC 6.3.5.5). Catalysed by carbamoyl-phosphate synthase large subunit: carB (FJK98_10950); carbamoyl-phosphate synthase small subunit: carA (FJK98_10945).
Step 3: Carbamoyl phosphate => L-Citrulline. Carbamoyl phosphate + L-Ornithine <=> Orthophosphate + L-Citrulline (R01398, EC 2.1.3.3). Catalysed by ornithine carbamoyltransferase: argF (FJK98_11165).
Step 4: L-Citrulline => N-(L-Arginino)succinate. ATP + L-Citrulline + L-Aspartate <=> AMP + Diphosphate + N-(L-Arginino)succinate (R01954, EC 6.3.4.5). Catalysed by argininosuccinate synthase: argG (FJK98_22645).
Step 5: N-(L-Arginino)succinate => L-Arginine. N-(L-Arginino)succinate <=> Fumarate + L-Arginine (R01086, EC 4.3.2.1). Catalysed by argininosuccinate lyase: argH (FJK98_11175), FJK98_24970.
Step 6: L-Arginine => CO2 + Ammonia. L-Arginine + 2 H2O <=> L-Ornithine + CO2 + 2 Ammonia (R13308, EC 3.5.3.27). Catalysed by arginine dihydrolase: FJK98_27175, FJK98_32625.

[Reaction sequence 2]
Step 1: L-Glutamate => N-Acetyl-L-glutamate. Acetyl-CoA + L-Glutamate <=> CoA + N-Acetyl-L-glutamate (R00259, EC 2.3.1.1). Catalysed by amino-acid N-acetyltransferase: FJK98_04770; glutamate N-acetyltransferase / amino-acid N-acetyltransferase: argJ (FJK98_11150); N-acetylglutamate synthase: FJK98_27905.
Step 2: N-Acetyl-L-glutamate => N-Acetyl-L-glutamate 5-phosphate. ATP + N-Acetyl-L-glutamate <=> ADP + N-Acetyl-L-glutamate 5-phosphate (R02649, EC 2.7.2.8). Catalysed by acetylglutamate kinase: argB (FJK98_11155).
Step 3: N-Acetyl-L-glutamate 5-phosphate => N-Acetyl-L-glutamate 5-semialdehyde. N-Acetyl-L-glutamate 5-semialdehyde + Orthophosphate + NADP+ <=> N-Acetyl-L-glutamate 5-phosphate + NADPH + H+ (R03443, EC 1.2.1.38). Catalysed by N-acetyl-gamma-glutamyl-phosphate reductase: FJK98_11145.
Step 4: N-Acetyl-L-glutamate 5-semialdehyde => N-Acetylornithine. N-Acetylornithine + 2-Oxoglutarate <=> N-Acetyl-L-glutamate 5-semialdehyde + L-Glutamate (R02283, EC 2.6.1.11). Catalysed by acetylornithine/N-succinyldiaminopimelate aminotransferase: FJK98_11160.
Step 5: N-Acetylornithine <=> L-Ornithine. N-Acetylornithine + L-Glutamate <=> L-Ornithine + N-Acetyl-L-glutamate (R02282, EC 2.3.1.35). Catalysed by glutamate N-acetyltransferase / amino-acid N-acetyltransferase: argJ.

[Further reactions]
  L-Glutamate <=> Ammonia. L-Glutamate + NAD+ + H2O <=> 2-Oxoglutarate + Ammonia + NADH + H+ (R00243, EC 1.4.1.2). Catalysed by glutamate dehydrogenase: FJK98_26730.
  L-Arginine <=> L-Citrulline. L-Arginine + H2O <=> L-Citrulline + Ammonia (R00552, EC 3.5.3.6). Catalysed by arginine deiminase: FJK98_32555.
  L-Arginine <=> L-Citrulline. 2 L-Arginine + 3 Reduced flavodoxin + 4 Oxygen <=> 2 L-Citrulline + 2 Nitric oxide + 3 Oxidized flavodoxin + 4 H2O (R11711, EC 1.14.14.47). Catalysed by nitric-oxide synthase, bacterial: FJK98_17595.
  L-Glutamine => Ammonia. L-Glutamine + H2O <=> L-Glutamate + Ammonia (R00256, EC 3.5.1.2, 6.3.5.5). Catalysed by carbamoyl-phosphate synthase large subunit: carB; carbamoyl-phosphate synthase small subunit: carA; phosphoribosylformylglycinamidine synthase subunit PurQ / glutaminase: purQ (FJK98_00965).
  Urea-1-carboxylate => CO2. Urea-1-carboxylate + H2O <=> 2 CO2 + 2 Ammonia (R00005, EC 3.5.1.54). Catalysed by allophanate hydrolase: atzF (FJK98_13835).
  Urea => Ammonia + HCO3-. Urea + 2 H2O <=> HCO3- + 2 Ammonia (R13420, EC 3.5.1.5). Catalysed by urease subunit alpha: FJK98_18765; urease subunit beta: FJK98_18770; urease subunit gamma: FJK98_18775.
  2-Oxoglutarate => L-Glutamate. L-Alanine + 2-Oxoglutarate <=> Pyruvate + L-Glutamate (R00258, EC 2.6.1.2). Catalysed by alanine-synthesizing transaminase: FJK98_13190.
  2-Oxoglutarate => L-Glutamate. L-Aspartate + 2-Oxoglutarate <=> Oxaloacetate + L-Glutamate (R00355, EC 2.6.1.1). Catalysed by aspartate aminotransferase: FJK98_09465.

Name of this pathway: Arginine biosynthesis - Micromonospora sp. HM134
KEGG pathway mich00220
Class: Metabolism > Amino acid metabolism

[Modules complete in this genome]
  Ornithine biosynthesis, glutamate => ornithine (M00028)
  Arginine biosynthesis, ornithine => arginine (M00844)
  Ornithine-ammonia cycle (M00978)
